Pathway: Aminobenzoate degradation - Nitrosopumilus oxyclinae
KEGG pathway nox00627
Organism: Nitrosopumilus oxyclinae (Prokaryotes > Archaea > Nitrososphaerota > Nitrosopumilus)
Projected from a reference pathway through KEGG orthologs, so not all of it need apply to this organism.
Class: Metabolism > Xenobiotics biodegradation and metabolism

[Reactions]
- Benzoyl phosphate => Benzoate. Benzoyl phosphate + H2O <=> Benzoate + Orthophosphate (R01421, EC 3.6.1.7). Catalysed by acylphosphatase: C5F49_00605.
- Phenol => 4-Hydroxybenzoate. 4-Hydroxybenzoate <=> Phenol + CO2 (R01238, EC 4.1.1.61). Catalysed by flavin prenyltransferase: C5F49_04980.
